Organism: Aspergillus vadensis CBS 113365. Proteins placed by automatic annotation (unreviewed entries).

Sub-pathway: protein N(6)-(lipoyl)lysine from octanoyl-[acyl-carrier-protein]
Step 1 of 2: lipoyl(octanoyl) transferase (EC 2.3.1.181). Genes: BO88DRAFT_407896 (A0A319B0M5)
  octanoyl-[ACP] + L-lysyl-[protein] = N(6)-octanoyl-L-lysyl-[protein] + holo-[ACP] + H(+) [RHEA:17665]
Step 2 of 2: lipoyl synthase (EC 2.8.1.8). Genes: BO88DRAFT_407911 (A0A319AY15)
  [[Fe-S] cluster scaffold protein carrying a second [4Fe-4S](2+) cluster] + N(6)-octanoyl-L-lysyl-[protein] + 2 oxidized [2Fe-2S]-[ferredoxin] + 2 S-adenosyl-L-methionine + 4 H(+) = [[Fe-S] cluster scaffold protein] + N(6)-[(R)-dihydrolipoyl]-L-lysyl-[protein] + 4 Fe(3+) + 2 hydrogen sulfide + 2 5'-deoxyadenosine + 2 L-methionine + 2 reduced [2Fe-2S]-[ferredoxin] [RHEA:16585]

Pathway: protein lipoylation via endogenous pathway (protein modification) in Aspergillus vadensis CBS 113365.
